Glycolysis / Gluconeogenesis in unclassified RF39 Mollicutes (metagenomic species pangenome msp_1328)
Subsystem of Gut microbiome atlas model msp_1328, a genome-scale metabolic model of unclassified RF39 Mollicutes (metagenomic species pangenome msp_1328). It holds 14 reactions.
The model file names no subsystems; reactions are grouped by the subsystem or pathway that their identifiers have in BiGG, VMH, KEGG or MetaCyc, so a group may be only a fragment of its pathway.

1. 2-Phospho-D-glycerate hydro-lyase, EC 4.2.1.11
   2-Phospho-D-glycerate ⇌ H2O + Phosphoenolpyruvate  (cytosol)

2. ATP:pyruvate O2-phosphotransferase, EC 2.7.1.40
   ADP + Phosphoenolpyruvate → ATP + Pyruvate  (cytosol)

3. (S)-Lactate:NAD+ oxidoreductase, EC 1.1.1.27
   NADH + Pyruvate + H+ → NAD + L-Lactate  (cytosol)

4. pyruvate:ferredoxin 2-oxidoreductase (CoA-acetylating), EC 1.2.7.1
   CoA + Pyruvate + 2 Oxidizedferredoxin → CO2 + Acetyl-CoA + 2 H+ + 2 Reducedferredoxin  (cytosol)

5. alpha-D-Glucose 1-phosphate 1,6-phosphomutase, EC 5.4.2.2, 5.4.2.5
   Glucose-1-phosphate ⇌ D-glucose-6-phosphate  (cytosol)

6. alpha-D-Glucose 6-phosphate ketol-isomerase, EC 5.1.3.15, 5.3.1.9
   D-glucose-6-phosphate ⇌ beta-D-Glucose 6-phosphate  (cytosol)

7. beta-D-Glucose 6-phosphate ketol-isomerase, EC 5.3.1.9
   beta-D-Glucose 6-phosphate ⇌ D-fructose-6-phosphate  (cytosol)

8. D-Glyceraldehyde-3-phosphate ketol-isomerase, EC 5.3.1.1
   Glyceraldehyde3-phosphate ⇌ Glycerone-phosphate  (cytosol)

9. D-Glyceraldehyde-3-phosphate:NAD+ oxidoreductase(phosphorylating), EC 1.2.1.12, 1.2.1.13, 1.2.1.59
   NAD + Phosphate + Glyceraldehyde3-phosphate ⇌ NADH + 1,3-Bisphospho-D-glycerate  (cytosol)

10. ATP:3-phospho-D-glycerate 1-phosphotransferase, EC 2.7.2.3
   ADP + 1,3-Bisphospho-D-glycerate → ATP + H+ + 3-Phosphoglycerate  (cytosol)

11. 2-Phospho-D-glycerate 2,3-phosphomutase, EC 5.4.2.1, 5.4.2.4
   2-Phospho-D-glycerate ⇌ 3-Phosphoglycerate  (cytosol)

12. alpha-D-Glucose 1-epimerase, EC 5.1.3.3
   D-Glucose ⇌ beta-D-Glucose  (cytosol)

13. ATP:D-glucose 6-phosphotransferase, EC 2.7.1.1, 2.7.1.2
   ATP + beta-D-Glucose → ADP + beta-D-Glucose 6-phosphate  (cytosol)

14. Protein-N(pai)-phosphohistidine:sugar N(pai)-phosphotransferase, EC 2.7.1.69
   D-Glucose + H+ + Protein N-pros-phosphohistidine → D-glucose-6-phosphate + Protein histidine  (cytosol)